One subsystem of EMBL GEMs Lentzea kentuckyensis NRRL B 24416, a genome-scale metabolic model of Lentzea kentuckyensis NRRL B 24416: 6 reactions and 4 genes.
The model file names no subsystems; reactions are grouped by the subsystem or pathway that their identifiers have in BiGG, VMH, KEGG or MetaCyc, so a group may be only a fragment of its pathway.

1. FMNH2 dependent monooxygenase
   Reduced FMN + O2 + Taurine => Aminoacetaldehyde + FMN + H+ + H2O + Sulfite  (cytosol)
   Genes: WP_086661314.1

2. Aminoacetaldehyde oxidation
   Aminoacetaldehyde + H2O + NAD+ => Glycine + 2 H+ + NADH  (cytosol)
   Genes: WP_086665275.1

3. MSHAMID
   H2O + Bimane conjugated mycothiol (mtb) => 1D-myo-inositol 2-deoxy-D-glucopyranoside + Acetyl-cystine-bimane  (cytosol)
   Genes: WP_086662837.1

4. Mycothiol synthase
   Acetyl-CoA + Cys-1D-myo-inositol 2-deoxy-D-glucopyranoside => CoA + Mycothiol (reduced)  (cytosol)
   Genes: WP_086665520.1

5. Metanesulfonate reductase  NADPH2, EC 1.8.2.2
   3 H2O + 3 NADP+ + Methanethiol <=> 4 H+ + Methanesulfonate + 3 NADPH  (cytosol)

6. PAPSSH, EC 3.6.2.2
   H2O + 3'-Phosphoadenylyl sulfate => 2 H+ + Adenosine 3',5'-bisphosphate + Sulfate  (cytosol)

Subsystem: Sulfur metabolism